NAD metabolism in Prevotella maculosa OT 289
Subsystem of AGORA2 Prevotella maculosa OT 289, a genome-scale metabolic model of Prevotella maculosa OT 289, version 2.01. It holds 12 reactions and 12 genes.
Reactions are grouped by the subsystem they have in other AGORA2 strains.

1. NAD Kinase (NADK), EC 2.7.1.23
   ATP + NAD+ -> ADP + H+ + NADP+  (cytoplasm)
   Genes: HMPREF9944_RS07285

2. NAD kinase (dTTP) (NADK2), EC 2.7.1.23
   dTTP + NAD+ -> dTDP + H+ + NADP+  (cytoplasm)
   Genes: HMPREF9944_RS07285

3. Purine-Nucleoside Phosphorylase (PNP), EC 2.4.2.-, 2.4.2.1
   phosphate + N-Ribosylnicotinamide <-> H+ + Nicotinamide + alpha-D-Ribose 1-phosphate  (cytoplasm)
   Genes: HMPREF9944_RS00440 or HMPREF9944_RS11780

4. nicotinamidase (NNAM), EC 3.5.1.19
   H2O + Nicotinamide -> Nicotinate + Ammonium  (cytoplasm)
   Genes: HMPREF9944_RS11505

5. NAPRTase (NAPRT), EC 2.4.2.11
   H+ + Nicotinate + 5-Phospho-alpha-D-ribose 1-diphosphate -> Nicotinate D-ribonucleotide + Diphosphate  (cytoplasm)
   Genes: HMPREF9944_RS09015

6. Nicotinate-Nucleotide Adenylyltransferase (NNATr), EC 2.7.7.1, 2.7.7.18
   ATP + H+ + Nicotinate D-ribonucleotide -> Deamino-NAD+ + Diphosphate  (cytoplasm)
   Genes: HMPREF9944_RS09140

7. NAD synthase (nh3) (NADS1), EC 6.3.1.5, 6.3.5.1
   ATP + Deamino-NAD+ + Ammonium -> AMP + H+ + NAD+ + Diphosphate  (cytoplasm)
   Genes: HMPREF9944_RS00275

8. NAD Synthase (Glutamine-Hydrolysing) (NADS2), EC 6.3.5.1
   ATP + Deamino-NAD+ + L-glutamine + H2O -> AMP + L-glutamate + H+ + NAD+ + Diphosphate  (cytoplasm)
   Genes: HMPREF9944_RS00275

9. Nicotinate-nucleotide dimethylbenzimidazole phosphoribosyltransferase (NNDMBRT), EC 2.4.2.21
   5,6-Dimethylbenzimidazole + Nicotinate D-ribonucleotide -> N1-(5-Phospho-alpha-D-ribosyl)-5,6-dimethylbenzimidazole + H+ + Nicotinate  (cytoplasm)
   Genes: HMPREF9944_RS02180

10. nucleotide phosphatase (NP1_r), EC 2.4.2.1
   H+ + Nicotinate + alpha-D-Ribose 1-phosphate <-> Nicotinate D-ribonucleoside + phosphate  (cytoplasm)
   Genes: HMPREF9944_RS11780 or HMPREF9944_RS00440

11. Nicotinate D-Ribonucleoside Kinase (NICRNS), EC 2.7.1.173
   ATP + Nicotinate D-ribonucleoside -> ADP + H+ + Nicotinate D-ribonucleotide  (cytoplasm)

12. Nicotinate D-Ribonucleotide Phosphohydrolase (NT5C), EC 3.1.3.-, 3.1.3.5
   H2O + Nicotinate D-ribonucleotide -> Nicotinate D-ribonucleoside + phosphate  (cytoplasm)
   Genes: HMPREF9944_RS04485 or HMPREF9944_RS11195 or HMPREF9944_RS05840 or HMPREF9944_RS04490

Genes: HMPREF9944_RS07285, HMPREF9944_RS00275, HMPREF9944_RS09015, HMPREF9944_RS11505, HMPREF9944_RS09140, HMPREF9944_RS02180, HMPREF9944_RS11780, HMPREF9944_RS00440, HMPREF9944_RS04485, HMPREF9944_RS11195, HMPREF9944_RS05840, HMPREF9944_RS04490